MapMan bin: Phytohormone action > brassinosteroid > biosynthesis > steroid 22-alpha-hydroxylase (DWF4)
Species: Miscanthus sinensis
Database: MapMan bin assignment (PLAZA 5.0)
Identifier: 11.3.1.1
Parent bin: Phytohormone action > brassinosteroid > biosynthesis

Genes assigned to this bin (2):
- Misin01G423900
- Misin02G405400
